Clusters of the STRING functional association network
Organism: Aneurinibacillus aneurinilyticus ATCC 12856

Riboflavin biosynthesis, and FAD synthetase: ERI09125.1, ERI06183.1, ERI06184.1, ribBA, ribH
Tetrahydrofolate biosynthetic process, and NAD biosynthetic process: greA, ERI08738.1, ERI08739.1, ERI08740.1, ERI08741.1, hslO, ERI08748.1, ERI08749.1, nadA, folE, folE-2, ERI05891.1
Tetrahydrofolate biosynthetic process: ERI08739.1, ERI08740.1, ERI08741.1, folE, folE-2
Quinolinate metabolic process, and Fumarate reductase flavoprotein C-term: hslO, ERI08748.1, ERI08749.1, nadA, ERI05891.1
Nicotinamide nucleotide biosynthetic process, and RNA capping: nadK, ERI09845.1, ERI07943.1, ERI07949.1, ERI07952.1, nadD, ERI07954.1, ERI07956.1, nadD-2, ERI07906.1, ERI07907.1, ERI07908.1, nadE
Nicotinate phosphoribosyltransferase family, and Nicotinate-nucleotide adenylyltransferase activity: ERI07943.1, nadD-2, ERI07906.1, ERI07907.1, ERI07908.1
Mixed, incl. RNA capping, and HAD-superfamily hydrolase,subfamily IIIA: ERI07949.1, ERI07952.1, nadD, ERI07954.1, ERI07956.1
Cysteine and methionine metabolism, and Serine/threonine dehydratase, pyridoxal-phosphate-binding site: ERI11884.1, ilvA, ERI11659.1, pheA, thrB, ERI11498.1, ERI11499.1, ERI11500.1, ERI11315.1, ERI11316.1, metK, ERI10998.1, cysS, ERI10783.1, ERI10711.1, serC, ERI10626.1, ERI10166.1, ERI10069.1, ERI09630.1, ERI09631.1, ERI09553.1, ERI09418.1, ERI08951.1, ERI08745.1, metK-2, ERI08426.1, metXA, ERI08090.1, ERI08091.1, ERI07962.1, ERI07834.1, ERI07835.1, ERI07836.1, ahcY, metE, ERI04067.1
Sulfur amino acid metabolic process, and S-adenosylmethionine synthetase: pheA, thrB, ERI11498.1, ERI11499.1, ERI11500.1, ERI11315.1, ERI11316.1, metK, ERI10998.1, cysS, ERI10626.1, ERI09630.1, ERI09631.1, ERI09553.1, ERI08951.1, ERI08745.1, metK-2, metXA, ERI08090.1, ERI08091.1, ERI07962.1, ahcY, metE, ERI04067.1
Cysteine metabolic process, and Homocysteine-binding domain: ERI11315.1, ERI11316.1, metK, ERI10998.1, cysS, ERI10626.1, ERI09630.1, ERI09631.1, ERI09553.1, ERI08745.1, metK-2, ERI08090.1, ERI08091.1, ahcY, metE
Homocysteine-binding domain, and UROD/MetE-like superfamily: metK-2, ERI08090.1, ERI08091.1, ahcY, metE
Cysteine biosynthetic process from serine, and tRNA synthetases class I (M): ERI10998.1, cysS, ERI10626.1, ERI09630.1, ERI09631.1, ERI09553.1, ERI08745.1
Threonine biosynthesis, and L-phenylalanine metabolic process: pheA, thrB, ERI11498.1, ERI11499.1, ERI11500.1, ERI08951.1
Ammonia-lyase activity, and L-serine biosynthetic process: ERI11884.1, ilvA, ERI11659.1, ERI10783.1, ERI10711.1, serC, ERI10166.1, ERI10069.1, ERI09418.1, ERI08426.1, ERI07834.1, ERI07835.1, ERI07836.1
L-serine biosynthetic process, and Phosphoglycerate mutase family: ERI11659.1, ERI10783.1, ERI10711.1, serC, ERI10166.1, ERI10069.1, ERI09418.1
L-serine ammonia-lyase activity, and D-serine ammonia-lyase activity: ERI11884.1, ilvA, ERI08426.1, ERI07834.1, ERI07835.1, ERI07836.1
Lysine biosynthetic process, and Arginine biosynthesis: ERI11596.1, ERI11304.1, ERI10356.1, ERI10091.1, dapA, asd, ERI09138.1, dapA-2, ERI09015.1, ERI09018.1, ERI08581.1, ERI08490.1, dapB, ERI08172.1, dapH, ERI08103.1, rocD, ERI07425.1, ERI07393.1, dapF, ERI06824.1, ERI06153.1, lysA, ERI05702.1, ERI05598.1, argH, argG, ERI04514.1, argD, argB, argC, ERI04276.1
Lysine biosynthetic process, and Ornithine metabolic process: ERI10356.1, dapA, asd, ERI09138.1, dapA-2, ERI09015.1, ERI09018.1, ERI08581.1, dapB, ERI08172.1, dapH, ERI08103.1, rocD, ERI07393.1, dapF, ERI06824.1, lysA, ERI05702.1, ERI05598.1, argH, argG, ERI04514.1, argD, argB, argC
Lysine biosynthesis, and ACT domain: dapA, asd, ERI09138.1, dapA-2, ERI08581.1, dapB, ERI08172.1, dapH, ERI08103.1, ERI07393.1, dapF, lysA
Lysine biosynthesis, and ACT domain: asd, ERI09138.1, dapA-2, ERI08172.1, dapF, lysA
Ornithine metabolic process, and Arginine biosynthesis: ERI09015.1, ERI09018.1, rocD, ERI06824.1, ERI05702.1, argH, argG, ERI04514.1, argD, argB, argC
Arginine biosynthesis: argG, ERI04514.1, argD, argB, argC
Asparagine metabolic process, and Aspartate racemase: ERI11596.1, ERI11304.1, ERI10091.1, ERI08490.1, ERI06153.1
Aromatic amino acid family biosynthetic process, and Histidine biosynthesis: trpB, ERI09541.1, aroK, aroD, ERI08742.1, ERI08743.1, ERI08744.1, aroA, ERI08349.1, hisC, trpA, trpB-2, trpF, trpC, trpD, trpE, ERI08358.1, aroB, aroC, aroE, hisC-2, hisI, hisF, hisA, hisH, hisB, hisD, hisG, hisZ, ERI04494.1, ERI04495.1, lgt, hprK, ERI04087.1
Aromatic amino acid family biosynthetic process: trpB, ERI09541.1, aroK, aroD, ERI08742.1, ERI08743.1, ERI08744.1, aroA, ERI08349.1, trpA, trpB-2, trpF, trpC, trpD, trpE, ERI08358.1, aroB, aroC, aroE, ERI04087.1
Tryptophan biosynthesis, and Anthranilate phosphoribosyl transferase: trpB, ERI09541.1, ERI08742.1, ERI08743.1, ERI08744.1, trpA, trpB-2, trpF, trpC, trpD, trpE
Tryptophan biosynthesis: trpB, trpA, trpB-2, trpF, trpC, trpD
Chorismate metabolic process: aroK, aroD, aroA, ERI08349.1, aroB, aroC, aroE, ERI04087.1
Histidine biosynthesis: hisC, hisC-2, hisI, hisF, hisA, hisH, hisB, hisD, hisG, hisZ
Histidine biosynthesis: hisF, hisA, hisH, hisB, hisD
Succinyl-diaminopimelate desuccinylase activity, and Endoribonuclease L-PSP: ERI04949.1, ERI04950.1, ERI04951.1, ERI04952.1, ERI04953.1
Mixed, incl. AMP-binding enzyme, and Cytochrome P450, B-class: ERI11661.1, ERI11624.1, ERI11625.1, ERI11626.1, ERI11627.1, ERI11465.1, ERI11046.1, ERI11047.1, ERI11048.1, ERI11049.1, ERI11050.1, ERI11051.1, ERI10722.1, ERI10585.1, ERI10586.1, ERI10358.1, ERI10265.1, ERI09960.1, ERI09899.1, ERI08901.1, ERI07891.1, ERI07353.1, ERI05703.1, ERI05704.1, ERI05705.1, ERI05707.1, ERI05708.1, ERI04408.1, ERI04321.1, ERI03931.1
Mixed, incl. Condensation domain, and Thioesterase type II, NRPS/PKS/S-FAS: ERI11661.1, ERI11624.1, ERI11625.1, ERI11626.1, ERI11627.1, ERI11046.1, ERI11047.1, ERI11048.1, ERI11049.1, ERI11050.1, ERI11051.1, ERI10585.1, ERI10586.1, ERI09960.1, ERI07891.1, ERI05703.1, ERI05704.1, ERI05705.1, ERI05707.1, ERI05708.1, ERI04408.1, ERI03931.1
Condensation domain, and Thioesterase type II, NRPS/PKS/S-FAS: ERI11661.1, ERI11624.1, ERI11625.1, ERI11626.1, ERI11627.1, ERI11049.1, ERI11050.1, ERI11051.1, ERI07891.1, ERI05703.1, ERI05705.1, ERI05707.1
Amino acid adenylation domain, and Thioesterase type II, NRPS/PKS/S-FAS: ERI11661.1, ERI11627.1, ERI11049.1, ERI11050.1, ERI11051.1
Mixed, incl. Cytochrome P450, B-class, and Methyltransferase type 12: ERI11046.1, ERI10585.1, ERI10586.1, ERI04408.1, ERI03931.1
Mixed, incl. FAD-binding domain, and Cytochrome P450, B-class: ERI11465.1, ERI10722.1, ERI10358.1, ERI08901.1, ERI04321.1
Fatty acid biosynthetic process, and Pyruvate carboxylase activity: ERI11433.1, ERI11434.1, fabH, ERI10758.1, ERI10744.1, fabH-2, ERI10555.1, ERI10427.1, ERI10139.1, ERI09811.1, ERI09684.1, fapR, plsX, fabH-3, ERI09169.1, ERI09170.1, acpP, ERI09172.1, accD, accA, ERI08098.1, ERI08038.1, ERI08039.1, ERI06876.1, ERI06877.1, ERI06878.1, ERI06879.1, ERI05699.1, ERI05700.1
Fatty acid synthase activity, and Negative regulation of small molecule metabolic process: fabH, ERI10744.1, fabH-2, ERI10555.1, ERI10139.1, ERI09811.1, fapR, plsX, fabH-3, ERI09169.1, ERI09170.1, acpP, ERI09172.1
Fatty acid synthase activity, and Phosphopantetheine attachment site: ERI10555.1, fabH-3, ERI09169.1, ERI09170.1, acpP, ERI09172.1
